Hexose metabolism in Providencia stuartii

Class: Carbohydrate metabolism. Proteins placed by automatic annotation (unreviewed entries).

Member: aldose 1-epimerase (EC 5.1.3.3). Genes: A3Q29_20255 (A0A1S1HMW6)
  alpha-D-glucose = beta-D-glucose [RHEA:10264]
